One subsystem of EMBL GEMs Sulfitobacter mediterraneus KCTC 32188, a genome-scale metabolic model of Sulfitobacter mediterraneus KCTC 32188: 9 reactions and 9 genes.
The model file names no subsystems; reactions are grouped by the subsystem or pathway that their identifiers have in BiGG, VMH, KEGG or MetaCyc, so a group may be only a fragment of its pathway.

1. Oxoglutarate dehydrogenase (dihydrolipoamide S-succinyltransferase), EC 2.3.1.61
   CoA + S Succinyldihydrolipoamide => Succinyl-CoA + Dihydrolipoamide  (cytosol)
   Genes: WP_025046609.1

2. Succinyl-CoA synthetase (ADP-forming), EC 6.2.1.5
   ATP + CoA + Succinate <=> ADP + Phosphate + Succinyl-CoA  (cytosol)
   Genes: WP_025046604.1 and WP_025046607.1

3. Fumarase, EC 4.2.1.2
   Fumarate + H2O <=> L-Malate  (cytosol)
   Genes: WP_025049159.1

4. Malate dehydrogenase, EC 1.1.1.37
   L-Malate + NAD+ <=> H+ + NADH + Oxaloacetate  (cytosol)
   Genes: WP_025046595.1

5. Citrate synthase, EC 2.3.3.3
   Acetyl-CoA + H2O + Oxaloacetate => Citrate + CoA + H+  (cytosol)
   Genes: WP_025049017.1

6. Aconitase, EC 4.2.1.3
   Citrate <=> Isocitrate  (cytosol)
   Genes: WP_025048722.1

7. Aconitase (half-reaction B, Isocitrate hydro-lyase), EC 4.2.1.3
   Cis-Aconitate + H2O <=> Isocitrate  (cytosol)
   Genes: WP_025048722.1

8. Isocitrate dehydrogenase (NADP), EC 1.1.1.42
   Isocitrate + NADP+ <=> 2-Oxoglutarate + CO2 + NADPH  (cytosol)
   Genes: WP_025046264.1 or WP_025049857.1

9. Aconitase (half-reaction A, Citrate hydro-lyase), EC 4.2.1.3
   Citrate <=> Cis-Aconitate + H2O  (cytosol)
   Genes: WP_025048722.1

Genes: WP_025048722.1, WP_025046609.1, WP_025049017.1, WP_025049159.1, WP_025046264.1, WP_025049857.1, WP_025046595.1, WP_025046604.1, WP_025046607.1

Subsystem: Citric Acid Cycle